L-cysteine biosynthesis in Nocardioides kongjuensis

Class: Amino-acid biosynthesis. Proteins placed by automatic annotation (unreviewed entries).

Sub-pathway: L-cysteine from L-homocysteine and L-serine
Step 1 of 2: cystathionine beta-synthase (EC 4.2.1.22). Genes: BJ958_002302 (A0A852RN93)
  L-homocysteine + L-serine = L,L-cystathionine + H2O [RHEA:10112]
